Glycerophospholipid metabolism - Roseovarius rhodophyticola
KEGG pathway rrl00564
Organism: Roseovarius rhodophyticola (Prokaryotes > Bacteria > Alphaproteobacteria > Roseovarius)
Projected from a reference pathway through KEGG orthologs, so not all of it need apply to this organism.
Only part of this genome's gene assignments is listed here.
Class: Metabolism > Lipid metabolism

Reactions:
* sn-Glycerol 3-phosphate => 1-Acyl-sn-glycerol 3-phosphate. Acyl phosphate + sn-Glycerol 3-phosphate <=> 1-Acyl-sn-glycerol 3-phosphate + Orthophosphate (R12241, EC 2.3.1.275). Catalysed by acyl phosphate:glycerol-3-phosphate acyltransferase: plsY (RZS32_010510).
* CDP-diacylglycerol => Phosphatidylglycerophosphate. CDP-diacylglycerol + sn-Glycerol 3-phosphate <=> CMP + Phosphatidylglycerophosphate (R01801, EC 2.7.8.5). Catalysed by CDP-diacylglycerol---glycerol-3-phosphate 3-phosphatidyltransferase: pgsA (RZS32_006935).
* Phosphatidylglycerophosphate => Phosphatidylglycerol. Phosphatidylglycerophosphate + H2O <=> Phosphatidylglycerol + Orthophosphate (R02029, EC 3.1.3.27). Catalysed by phosphatidylglycerophosphatase A: RZS32_015915.
